MapMan bin: Phytohormone action > salicylic acid
Species: Oryza alta
Database: MapMan bin assignment (PLAZA 5.0)
Identifier: 11.8
Parent bin: Phytohormone action
Child terms with annotated genes: Phytohormone action > salicylic acid > biosynthesis (2); Phytohormone action > salicylic acid > perception and signal transduction (6); Phytohormone action > salicylic acid > conjugation and degradation (1); Phytohormone action > salicylic acid > transport (2)

Phytohormone action > salicylic acid > biosynthesis (2):
GWHGAZTO097419, GWHGAZTO050980

Phytohormone action > salicylic acid > perception and signal transduction (6):
- GWHGAZTO005246
- GWHGAZTO025897
- GWHGAZTO040806
- GWHGAZTO053660
- GWHGAZTO057598
- GWHGAZTO075843

Phytohormone action > salicylic acid > conjugation and degradation (1):
GWHGAZTO031072

Phytohormone action > salicylic acid > transport (2):
GWHGAZTO068069, GWHGAZTO016338
